Pathway: Chloroalkane and chloroalkene degradation - Aromatoleum bremense
KEGG pathway abre00625
Organism: Aromatoleum bremense (Prokaryotes > Bacteria > Betaproteobacteria > Aromatoleum)
The steps and any description are KEGG's general ones. This genome's genes are matched to them by orthology.
Class: Metabolism > Xenobiotics biodegradation and metabolism

Reactions:
2-Chloroethanol => Chloroacetaldehyde. 2-Chloroethanol + 2 Ferricytochrome c <=> Chloroacetaldehyde + 2 Ferrocytochrome c + 2 H+ (R05285, EC 1.1.2.8). Catalysed by alcohol dehydrogenase (cytochrome c): pbN1_36840.
Chloroacetaldehyde => Chloroacetic acid. Chloroacetaldehyde + NAD+ + H2O <=> Chloroacetic acid + NADH + H+ (R05286, EC 1.2.1.3). Catalysed by aldehyde dehydrogenase (NAD+): aldA1 (pbN1_02840), aldA4 (pbN1_08020).
Chloroacetic acid => Glycolate. Chloroacetic acid + H2O <=> Glycolate + Hydrochloric acid (R05287, EC 3.8.1.2). Catalysed by 2-haloacid dehalogenase: pbN1_30170.
trans-3-Chloro-2-propene-1-ol => trans-3-Chloroallyl aldehyde. trans-3-Chloro-2-propene-1-ol + NAD+ <=> trans-3-Chloroallyl aldehyde + NADH + H+ (R05233, EC 1.1.1.1). Catalysed by alcohol dehydrogenase, propanol-preferring: pbN1_31170.
trans-3-Chloroallyl aldehyde => trans-3-Chloroacrylic acid. trans-3-Chloroallyl aldehyde + H2O <=> trans-3-Chloroacrylic acid + 2 H+ (R05237, EC 1.2.1.3). Catalysed by aldehyde dehydrogenase (NAD+): aldA1, aldA4.
cis-3-Chloro-2-propene-1-ol => cis-3-Chloroallyl aldehyde. cis-3-Chloro-2-propene-1-ol + NAD+ <=> cis-3-Chloroallyl aldehyde + NADH + H+ (R05234, EC 1.1.1.1). Catalysed by alcohol dehydrogenase, propanol-preferring: pbN1_31170.
cis-3-Chloroallyl aldehyde => cis-3-Chloroacrylic acid. cis-3-Chloroallyl aldehyde + H2O <=> cis-3-Chloroacrylic acid + 2 H+ (R05238, EC 1.2.1.3). Catalysed by aldehyde dehydrogenase (NAD+): aldA1, aldA4.
